Pathway: RNA degradation - Comamonas squillarum
KEGG pathway csqu03018
Organism: Comamonas squillarum (Prokaryotes > Bacteria > Betaproteobacteria > Comamonas)
Projected from a reference pathway through KEGG orthologs, so not all of it need apply to this organism.
Only part of this genome's gene assignments is listed here.
Class: Genetic Information Processing > Folding, sorting and degradation

The correct processing, quality control and turnover of cellular RNA molecules are critical to many aspects in the expression of genetic information. In eukaryotes, two major pathways of mRNA decay exist and both pathways are initiated by poly(A) shortening of the mRNA. In the 5' to 3' pathway, this is followed by decapping which then permits the 5' to 3' exonucleolytic degradation of transcripts. In the 3' to 5' pathway, the exosome, a large multisubunit complex, plays a key role. The exosome exists in archaeal cells, too. In bacteria, endoribonuclease E, a key enzyme involved in RNA decay and processing, organizes a protein complex called degradosome. RNase E or R interacts with the phosphate-dependent exoribonuclease polynucleotide phosphorylase, DEAD-box helicases, and additional factors in the RNA-degrading complex.

Genes:
- pnp (N4T19_08980): polyribonucleotide nucleotidyltransferase [K00962; EC 2.7.7.8]
- pcnB (N4T19_22845): poly(A) polymerase [K00970; EC 2.7.7.19]
- eno (N4T19_03535): enolase 1/2/3 [K01689; EC 4.2.1.11]
- rho (N4T19_06735): transcription termination factor Rho [K03628]
- recQ (N4T19_16230): ATP-dependent DNA helicase RecQ [K03654; EC 5.6.2.4]
- hfq (N4T19_02065): host factor-I protein [K03666]
- dnaK (N4T19_21835): molecular chaperone DnaK [K04043]
- groL (N4T19_20680): chaperonin GroEL [K04077; EC 5.6.1.7]
- N4T19_03650: DEAD/DEAH box helicase [K11927; EC 5.6.2.7]
- rnr (N4T19_06960): ribonuclease R [K12573; EC 3.1.13.1]
- ppk2 (N4T19_22820): polyphosphate kinase [K22468; EC 2.7.4.34]
